Propanoate metabolism - Paraglaciecola psychrophila
KEGG pathway gps00640
Organism: Paraglaciecola psychrophila (Prokaryotes > Bacteria > other Gammaproteobacteria > Paraglaciecola)
Derived from the reference map by orthology, which does not show that the pathway is active here.
Class: Metabolism > Carbohydrate metabolism

Methylcitrate cycle (module M00982, complete in this genome):
1) Oxaloacetate + Propanoyl-CoA <=> 2-Methylcitrate. 2-Methylcitrate + CoA <=> Propanoyl-CoA + Oxaloacetate + H2O (R00931, EC 2.3.3.5). Catalysed by 2-methylcitrate synthase: C427_2937.
2) 2-Methylcitrate => 2-Methyl-trans-aconitate. 2-Methylcitrate <=> 2-Methyl-trans-aconitate + H2O (R11263, EC 4.2.1.117). Catalysed by 2-methylcitrate dehydratase (2-methyl-trans-aconitate forming): C427_2936.
3) 2-Methyl-trans-aconitate <=> (Z)-But-2-ene-1,2,3-tricarboxylate (R11264, EC 5.3.3.-). Catalysed by 2-methylaconitate isomerase: prpF (C427_2935).
- Alternative to steps 2-3: 2-Methylcitrate => (Z)-But-2-ene-1,2,3-tricarboxylate. 2-Methylcitrate <=> (Z)-But-2-ene-1,2,3-tricarboxylate + H2O (R04424, EC 4.2.1.79). Catalysed by 2-methylcitrate dehydratase: prpD (C427_2876).
4) (Z)-But-2-ene-1,2,3-tricarboxylate <=> (2S,3R)-3-Hydroxybutane-1,2,3-tricarboxylate. (2S,3R)-3-Hydroxybutane-1,2,3-tricarboxylate <=> (Z)-But-2-ene-1,2,3-tricarboxylate + H2O (R04425, EC 4.2.1.99). Catalysed by aconitate hydratase 2 / 2-methylisocitrate dehydratase: C427_1272, C427_1273; aconitate hydratase A / 2-methylisocitrate dehydratase: C427_2300.
5) (2S,3R)-3-Hydroxybutane-1,2,3-tricarboxylate <=> Succinate. (2S,3R)-3-Hydroxybutane-1,2,3-tricarboxylate <=> Pyruvate + Succinate (R00409, EC 4.1.3.30). Catalysed by isocitrate/methylisocitrate lyase: C427_4152; methylisocitrate lyase: prpB (C427_2938).
6) Succinate => Fumarate. Quinone + Succinate <=> Hydroquinone + Fumarate (R02164, EC 1.3.5.1). Catalysed by succinate dehydrogenase flavoprotein subunit: sdhA (C427_2225); succinate dehydrogenase iron-sulfur subunit: C427_2226; succinate dehydrogenase cytochrome b subunit: C427_2223; succinate dehydrogenase membrane anchor subunit: C427_2224.
7) Fumarate => (S)-Malate. (S)-Malate <=> Fumarate + H2O (R01082, EC 4.2.1.2). Catalysed by fumarate hydratase, class I: C427_3278; fumarate hydratase, class II: C427_2875, C427_4592.
8) (S)-Malate => Oxaloacetate. (S)-Malate + NAD+ <=> Oxaloacetate + NADH + H+ (R00342, EC 1.1.1.37). Catalysed by malate dehydrogenase: C427_5153.

Dimethylsulfoniopropionate (DMSP) degradation, cleavage pathway, DMSP => acetyl-CoA (module M00991, partly present):
1) S,S-Dimethyl-beta-propiothetin => Dimethyl sulfide + 3-Hydroxypropanoate. S,S-Dimethyl-beta-propiothetin + H2O <=> Dimethyl sulfide + 3-Hydroxypropanoate (R13452). Catalysed by DMSP lyase: C427_0240.
2) 3-Hydroxypropanoate => 3-Oxopropanoate. Reaction R13457. No gene is listed for this step.
3) 3-Oxopropanoate => Acetyl-CoA. 3-Oxopropanoate + CoA + NAD+ <=> Acetyl-CoA + CO2 + NADH + H+ (R00705, EC 1.2.1.18, 1.2.1.27). Catalysed by malonate-semialdehyde dehydrogenase (acetylating) / methylmalonate-semialdehyde dehydrogenase: mmsA1 (C427_0838), C427_4627. Alternatively: 3-Oxopropanoate + CoA + NADP+ <=> Acetyl-CoA + CO2 + NADPH + H+ (R00706, EC 1.2.1.18). Catalysed by malonate-semialdehyde dehydrogenase (acetylating) / methylmalonate-semialdehyde dehydrogenase: mmsA1, C427_4627.

Further reactions:
- Propenoyl-CoA <=> 3-Hydroxypropionyl-CoA. 3-Hydroxypropionyl-CoA <=> Propenoyl-CoA + H2O (R03045, EC 4.2.1.17). Catalysed by 3-hydroxyacyl-CoA dehydrogenase / enoyl-CoA hydratase / 3-hydroxybutyryl-CoA epimerase: fadJ (C427_1899); 3-hydroxyacyl-CoA dehydrogenase / enoyl-CoA hydratase / 3-hydroxybutyryl-CoA epimerase / enoyl-CoA isomerase: fadB (C427_5358).
- Propanoyl-CoA <=> Propionyladenylate. Propionyladenylate + CoA <=> AMP + Propanoyl-CoA (R00926, EC 6.2.1.1, 6.2.1.17). Catalysed by acetyl-CoA synthetase: C427_0349, C427_3424; propionyl-CoA synthetase: prpE (C427_3400).
- Propionyladenylate <=> Propanoate. ATP + Propanoate <=> Diphosphate + Propionyladenylate (R01354, EC 6.2.1.1, 6.2.1.17). Catalysed by acetyl-CoA synthetase: C427_0349, C427_3424; propionyl-CoA synthetase: prpE.
- Propanoyl phosphate <=> Propanoyl-CoA. Propanoyl-CoA + Orthophosphate <=> Propanoyl phosphate + CoA (R00921, EC 2.3.1.8). Catalysed by phosphate acetyltransferase: C427_2021.
- Thiamin diphosphate + 2-Oxobutanoate => 2-(alpha-Hydroxypropyl)thiamine diphosphate. 2-Oxobutanoate + Thiamin diphosphate <=> 2-(alpha-Hydroxypropyl)thiamine diphosphate + CO2 (R10996, EC 1.2.4.4). Catalysed by 2-oxoisovalerate dehydrogenase E1 component subunit alpha: C427_2947; 2-oxoisovalerate dehydrogenase E1 component subunit beta: bkdA2 (C427_2946); 2-oxoisovalerate dehydrogenase E1 component: C427_1074.
- 2-(alpha-Hydroxypropyl)thiamine diphosphate + Enzyme N6-(lipoyl)lysine <=> Enzyme N6-(S-propyldihydrolipoyl)lysine + Thiamin diphosphate (R10997, EC 1.2.4.4). Catalysed by 2-oxoisovalerate dehydrogenase E1 component subunit alpha: C427_2947; 2-oxoisovalerate dehydrogenase E1 component subunit beta: bkdA2; 2-oxoisovalerate dehydrogenase E1 component: C427_1074.
- Enzyme N6-(S-propyldihydrolipoyl)lysine => Enzyme N6-(dihydrolipoyl)lysine + Propanoyl-CoA. Propanoyl-CoA + Enzyme N6-(dihydrolipoyl)lysine <=> CoA + Enzyme N6-(S-propyldihydrolipoyl)lysine (R10998, EC 2.3.1.168). Catalysed by 2-oxoisovalerate dehydrogenase E2 component (dihydrolipoyl transacylase): C427_2945.
- Enzyme N6-(dihydrolipoyl)lysine => Enzyme N6-(lipoyl)lysine. Enzyme N6-(dihydrolipoyl)lysine + NAD+ <=> Enzyme N6-(lipoyl)lysine + NADH + H+ (R07618, EC 1.8.1.4). Catalysed by dihydrolipoyl dehydrogenase: C427_1450.
- Propanoate <=> Propanoyl phosphate. ATP + Propanoate <=> ADP + Propanoyl phosphate (R01353, EC 2.7.2.1). Catalysed by acetate kinase: C427_2022.
- Propenoyl-CoA => Propanoyl-CoA. Propanoyl-CoA + NADP+ <=> Propenoyl-CoA + NADPH + H+ (R00919, EC 1.3.1.-). Catalysed by acrylyl-CoA reductase (NADPH): C427_1176.
- Acetyl-CoA => Malonyl-CoA. ATP + Acetyl-CoA + HCO3- <=> ADP + Orthophosphate + Malonyl-CoA (R00742, EC 6.4.1.2). Catalysed by acetyl-CoA carboxylase, biotin carboxylase subunit: C427_0153; acetyl-CoA carboxylase carboxyl transferase subunit alpha: C427_4087; acetyl-CoA carboxylase carboxyl transferase subunit beta: C427_3335; acetyl-CoA carboxylase biotin carboxyl carrier protein: accB (C427_0152).
- (S)-Methylmalonate semialdehyde => Propanoyl-CoA. (S)-Methylmalonate semialdehyde + CoA + NAD+ <=> Propanoyl-CoA + CO2 + NADH + H+ (R00935, EC 1.2.1.27). Catalysed by malonate-semialdehyde dehydrogenase (acetylating) / methylmalonate-semialdehyde dehydrogenase: mmsA1, C427_4627.
- Succinate <=> Succinyl-CoA. ATP + Succinate + CoA <=> ADP + Orthophosphate + Succinyl-CoA (R00405, EC 6.2.1.5). Catalysed by succinyl-CoA synthetase alpha subunit: sucD (C427_2230); succinyl-CoA synthetase beta subunit: C427_2229.
- Glycerone phosphate => Methylglyoxal. Glycerone phosphate <=> Methylglyoxal + Orthophosphate (R01016, EC 4.2.3.3). Catalysed by methylglyoxal synthase: mgsA (C427_4540).
- Methylglyoxal => Hydroxyacetone. Methylglyoxal + NADPH + H+ <=> Hydroxyacetone + NADP+ (R02528, EC 1.1.1.-). Catalysed by NADP-dependent alcohol dehydrogenase: C427_0671, C427_1169.

Modules complete in this genome:
- Methylcitrate cycle (M00982)
